Methionine Metabolism in Psychroflexus sediminis DSM 19803
Subsystem of EMBL GEMs Psychroflexus sediminis DSM 19803, a genome-scale metabolic model of Psychroflexus sediminis DSM 19803. It holds 17 reactions and 12 genes.
The model file names no subsystems; reactions are grouped by the subsystem or pathway that their identifiers have in BiGG, VMH, KEGG or MetaCyc, so a group may be only a fragment of its pathway.

- Acetyl-CoA + L-Homoserine <-> CoA + O Acetyl L homoserine in the cytosol. Homoserine O trans acetylase (EC 2.3.1.31), encoded by WP_093369339.1 or WP_093369347.1.
- Hydrogen sulfide + O Acetyl L homoserine -> Acetate + H+ + L-Homocysteine in the cytosol. O acetylhomoserine  thiol  lyase (EC 2.5.1.49), encoded by WP_093368049.1 or WP_093369347.1.
- S-Adenosyl-L-homocysteine + H2O <-> Adenosine + L-Homocysteine in the cytosol. Adenosylhomocysteinase (EC 3.3.1.1), encoded by WP_093364720.1.
- L-Homocysteine + L-Serine -> L-Cystathionine + H2O in the cytosol. Cystathionine beta synthase (EC 4.2.1.22), encoded by WP_093368468.1.
- L-Cystathionine + H2O -> 2-Oxobutanoate + L-Cysteine + Ammonium in the cytosol. Cystathionine g lyase (EC 4.4.1.1), encoded by WP_093368049.1.
- L-Cysteine + O Acetyl L homoserine -> Acetate + L-Cystathionine + H+ in the cytosol. Metb1 (EC 2.5.1.48), encoded by WP_093368049.1.
- L-Cysteine + O-Succinyl-L-homoserine -> L-Cystathionine + H+ + Succinate in the cytosol. O-succinylhomoserine lyase (L-cysteine) (EC 2.5.1.48), encoded by WP_093368049.1.
- L-Homoserine + Succinyl-CoA -> CoA + O-Succinyl-L-homoserine in the cytosol. Homoserine O-succinyltransferase (EC 2.3.1.46), no gene assigned.
- Hydrogen sulfide + O-Succinyl-L-homoserine -> H+ + L-Homocysteine + Succinate in the cytosol. O-succinylhomoserine lyase (H2S) (EC 2.5.1.48), encoded by WP_093368049.1 or WP_093369347.1.
- H2O + O-Succinyl-L-homoserine -> 2-Oxobutanoate + H+ + Ammonium + Succinate in the cytosol. O succinylhomoserine lyase  elimination   reversible (EC 4.2.99.9), encoded by WP_093368049.1.
- S-Adenosyl-L-methionine + Cytosine <-> S-Adenosyl-L-homocysteine + H+ + 5-Methylcytosine in the cytosol. Cytosine 5 methyltransferase (EC 2.1.1.37), no gene assigned.
- ATP + H2O + L-Methionine -> S-Adenosyl-L-methionine + Phosphate + Diphosphate in the cytosol. Methionine adenosyltransferase (EC 2.5.1.6), encoded by WP_093368473.1.
- H2O + L-Methionine -> 2-Oxobutanoate + Ammonium + Methanethiol in the cytosol. Methionine g lyase (EC 4.4.1.11), encoded by WP_093369783.1.
- Hydrogen peroxide + L-Methionine -> H2O + L-Methionine Sulfoxide in the cytosol. Methionine oxidation (spontaneous), spontaneous (no gene).
- L-Methionine Sulfoxide + Reduced thioredoxin -> H2O + L-Methionine + Oxidized thioredoxin in the cytosol. L-methionine-S-oxide reductase (EC 1.8.4.14), encoded by WP_093366383.1 or WP_093368322.1 or (WP_093368322.1 and WP_093370402.1).
- Hydrogen peroxide + L-Methionine -> H2O + L-methionine-R-sulfoxide in the cytosol. Methionine oxidation 2 (spontaneous), spontaneous (no gene).
- L-methionine-R-sulfoxide + Reduced thioredoxin -> H2O + L-Methionine + Oxidized thioredoxin in the cytosol. L-methionine-R-sulfoxide reductase (EC 1.8.4.14), encoded by WP_093366383.1 or WP_093366386.1 or (WP_093366386.1 and WP_093368386.1) or (WP_093366386.1 and WP_093370402.1).